# Integrated stress response (ISR) signaling pathway - Natrinema pellirubrum
KEGG pathway npe04156
Organism: Natrinema pellirubrum (Prokaryotes > Archaea > Methanobacteriota > Natrinema)
Genes are placed on KEGG's reference pathway by orthology. The organism may not use every step.
Class: Cellular Processes > Cell growth and death

## Genes
  Natpe_2993: translation initiation factor 2, alpha subunit (eIF-2alpha) [K03237]
  Natpe_1100: translation initiation factor 2, beta subunit (eIF-2beta)/eIF-5 N-terminal domain protein [K03238]
  Natpe_0546: translation initiation factor 2 subunit gamma [K03242]
  Natpe_2580: translation initiation factor 2B subunit, eIF-2B alpha/beta/delta family [K03680]
  Natpe_2171: tRNA-Met [K14230]
  Natpe_2998: tRNA-Met [K14230]
  Natpe_3433: tRNA-Met [K14230]
  Natpe_2123: chaperone protein DnaK [K04043]
  Natpe_0181: thermosome subunit [K04077; EC 5.6.1.7]
  Natpe_0423: thermosome subunit [K04077; EC 5.6.1.7]
  Natpe_3206: chaperonin GroEL [K04077; EC 5.6.1.7]
